Clusters of the STRING functional association network
Organism: Acinetobacter baylyi

Mixed, incl. Pilus, and Immunoglobulin-like fold: Q6FF67_ACIAD; lpxO; Q6FF65_ACIAD; Q6FF24_ACIAD; acuD; acuC; acuG; eptA; Q6F6Q3_ACIAD; Q6FFR1_ACIAD; Q6FFR0_ACIAD; Q6FFQ9_ACIAD; Q6FFQ8_ACIAD; Q6FFQ7_ACIAD; Q6FFQ6_ACIAD; Q6FC61_ACIAD; Q6FC62_ACIAD; Q6FC63_ACIAD; Q6FC64_ACIAD; Q6FC65_ACIAD; Q6F7G4_ACIAD; Q6F7G3_ACIAD; Q6F7G2_ACIAD; Q6F7G1_ACIAD; Q6F7G0_ACIAD; Q6FE38_ACIAD; Q6F8M1_ACIAD
Mixed, incl. Immunoglobulin-like fold, and Adhesion domain superfamily: Q6FF24_ACIAD; acuD; acuC; acuG; Q6FFR1_ACIAD; Q6FFR0_ACIAD; Q6FFQ9_ACIAD; Q6FFQ8_ACIAD; Q6FFQ7_ACIAD; Q6FFQ6_ACIAD; Q6FC61_ACIAD; Q6FC62_ACIAD; Q6FC63_ACIAD; Q6FC64_ACIAD; Q6FC65_ACIAD; Q6F7G3_ACIAD; Q6F7G2_ACIAD; Q6F7G1_ACIAD; Q6F7G0_ACIAD; Q6F8M1_ACIAD
Adhesion domain superfamily, and Pili assembly chaperone, bacterial: Q6FF24_ACIAD; acuD; acuC; acuG; Q6FFR1_ACIAD; Q6FFR0_ACIAD; Q6FFQ9_ACIAD; Q6FFQ8_ACIAD; Q6FFQ7_ACIAD; Q6FFQ6_ACIAD
Fimbrial-type adhesion domain, and Pili assembly chaperone, bacterial: Q6FFR1_ACIAD; Q6FFR0_ACIAD; Q6FFQ9_ACIAD; Q6FFQ8_ACIAD; Q6FFQ7_ACIAD
Mixed, incl. Regulation of translational initiation, and Type I secretion outer membrane protein, TolC: Q6FC61_ACIAD; Q6FC62_ACIAD; Q6FC63_ACIAD; Q6FC64_ACIAD; Q6FC65_ACIAD; Q6F8M1_ACIAD
Mostly uncharacterized, incl. Cellulose binding, and DoxX family: Y2383_ACIAD; Q6F9Z0_ACIAD; Q6F9Z1_ACIAD; Q6F9Z2_ACIAD; Q6FA01_ACIAD; Q6FA80_ACIAD; Q6FAW5_ACIAD; smvA; Q6FCN2_ACIAD; Q6F757_ACIAD; Q6F759_ACIAD; glpM; Q6FFN5_ACIAD; Q6FFN4_ACIAD; Q6FFN3_ACIAD; Q6F7J9_ACIAD; mdaB; Q6F7J5_ACIAD; tsx; Q6F800_ACIAD
Mostly uncharacterized, incl. AzlC protein, and Integral membrane protein, YccS: Y2383_ACIAD; Q6F9Z0_ACIAD; Q6F9Z1_ACIAD; Q6F9Z2_ACIAD; Q6FAW5_ACIAD; smvA; Q6F7J9_ACIAD; mdaB; Q6F7J5_ACIAD; tsx; Q6F800_ACIAD
Mixed, incl. Integral membrane protein, YccS, and Nucleoside-specific channel-forming protein, Tsx: Y2383_ACIAD; Q6F7J9_ACIAD; mdaB; Q6F7J5_ACIAD; tsx; Q6F800_ACIAD
Mixed, incl. AzlC protein, and Branched-chain amino acid transport, AzlD: Q6F9Z0_ACIAD; Q6F9Z1_ACIAD; Q6F9Z2_ACIAD; Q6FAW5_ACIAD; smvA
Mixed, incl. Cellulose binding, and DoxX family: Q6FA01_ACIAD; Q6FA80_ACIAD; Q6FCN2_ACIAD; Q6FFN5_ACIAD; Q6FFN4_ACIAD; Q6FFN3_ACIAD
Mixed, incl. Small GTP-binding protein domain, and Peptidase S1C: Q6F9B7_ACIAD; Q6F9B8_ACIAD; lepA; lepB; Q6F9C1_ACIAD; rnc; era; A8ARU9_ACIAD; recO; Q6F9C5_ACIAD
Mixed, incl. Response to cobalt ion, and HTH-type transcriptional regulator AraC-type, N-terminal: Q6FA73_ACIAD; Q6FA74_ACIAD; Q6FAM3_ACIAD; Q6FFF1_ACIAD; Q6FF52_ACIAD; Q6FEH0_ACIAD; Q6FEG9_ACIAD; Q6FEG8_ACIAD; Q6FEG7_ACIAD; Q6FEG6_ACIAD; Q6FEG5_ACIAD; Q6F9G4_ACIAD; Q6F6W4_ACIAD; Q6FFM4_ACIAD; Q6FFM3_ACIAD; Q6FBV2_ACIAD; Q6FC89_ACIAD; Q6FC90_ACIAD; Q6FC91_ACIAD; Q6FC93_ACIAD; Q6FC96_ACIAD; Q6F8C2_ACIAD
Mixed, incl. Response to cobalt ion, and Porin domain superfamily: Q6FA73_ACIAD; Q6FA74_ACIAD; Q6FAM3_ACIAD; Q6FFF1_ACIAD; Q6FEH0_ACIAD; Q6FEG9_ACIAD; Q6FEG8_ACIAD; Q6FEG7_ACIAD; Q6FEG6_ACIAD; Q6FEG5_ACIAD; Q6FBV2_ACIAD; Q6F8C2_ACIAD
Mixed, incl. Response to cobalt ion, and Porin: Q6FA73_ACIAD; Q6FA74_ACIAD; Q6FAM3_ACIAD; Q6FFF1_ACIAD; Q6FEG8_ACIAD; Q6FEG7_ACIAD; Q6F8C2_ACIAD
Mixed, incl. mRNA processing, and K Homology domain, type 2: Q6F9C1_ACIAD; rnc; era; A8ARU9_ACIAD; recO
Mixed, incl. Transcription regulator HTH, AraC- type, and Protein kinase domain: Q6FF52_ACIAD; Q6F9G4_ACIAD; Q6F6W4_ACIAD; Q6FFM4_ACIAD; Q6FFM3_ACIAD; Q6FC89_ACIAD; Q6FC90_ACIAD; Q6FC91_ACIAD; Q6FC93_ACIAD; Q6FC96_ACIAD
Transcription regulator HTH, AraC- type, and Protein kinase domain: Q6FFM4_ACIAD; Q6FFM3_ACIAD; Q6FC91_ACIAD; Q6FC93_ACIAD; Q6FC96_ACIAD
Mixed, incl. ESPR domain, and POTRA domain: Q6F8T9_ACIAD; Q6F8T8_ACIAD; Q6F8T7_ACIAD; Q6FDL3_ACIAD; Q6FDL4_ACIAD; Q6FDL5_ACIAD; Q6FDL6_ACIAD; Q6FDL7_ACIAD; Q6FDL8_ACIAD; Q6FDL9_ACIAD; Q6FDM0_ACIAD; Q6FDM1_ACIAD; Q6FDM2_ACIAD; Q6FDM3_ACIAD; Q6FDM4_ACIAD
Mixed, incl. Toxin activity: Q6FDL6_ACIAD; Q6FDL7_ACIAD; Q6FDL8_ACIAD; Q6FDL9_ACIAD; Q6FDM0_ACIAD
Mixed, incl. ESPR domain, and POTRA domain: Q6F8T9_ACIAD; Q6F8T8_ACIAD; Q6F8T7_ACIAD; Q6FDL5_ACIAD; Q6FDM2_ACIAD; Q6FDM3_ACIAD; Q6FDM4_ACIAD
Mixed, incl. L-threonine transmembrane transporter activity, and DUF218 domain: Q6F7J4_ACIAD; Q6F7J2_ACIAD; Q6F7J1_ACIAD; Q6F7I9_ACIAD; Q6F7I8_ACIAD; Q6FE08_ACIAD; Q6FE06_ACIAD; Q6FE05_ACIAD; Q6FE04_ACIAD; Q6FBN3_ACIAD; caiB-2
Mixed, incl. DUF218 domain, and Export across plasma membrane: Q6FE08_ACIAD; Q6FE06_ACIAD; Q6FE05_ACIAD; Q6FE04_ACIAD; Q6FBN3_ACIAD; caiB-2
L-threonine transmembrane transporter activity, and FAD-linked oxidase-like, C-terminal: Q6F7J4_ACIAD; Q6F7J2_ACIAD; Q6F7J1_ACIAD; Q6F7I9_ACIAD; Q6F7I8_ACIAD
Mixed, incl. Ferroxidase activity, and Photosynthesis: Q6FAP8_ACIAD; Q6FB61_ACIAD; Q6F9S1_ACIAD; Q6FC72_ACIAD; Q6FC73_ACIAD; hemO; Q6FC77_ACIAD; Q6F7G7_ACIAD; Q6F7G6_ACIAD; bfrB; bfrA; Q6FDV5_ACIAD; Q6F6L9_ACIAD; GCA_001485005_03191; Q6F6M2_ACIAD
Mixed, incl. Ferroxidase activity, and Restriction endonuclease: Q6FAP8_ACIAD; Q6FC72_ACIAD; Q6FC73_ACIAD; hemO; Q6FC77_ACIAD; Q6F7G7_ACIAD; Q6F7G6_ACIAD; bfrB; bfrA; Q6FDV5_ACIAD
Ferroxidase activity, and Tetrapyrrole catabolic process: Q6FAP8_ACIAD; hemO; Q6F7G6_ACIAD; bfrB; bfrA
Mixed, incl. Photosynthesis, and Carbohydrate:cation symporter activity: Q6FB61_ACIAD; Q6F9S1_ACIAD; Q6F6L9_ACIAD; GCA_001485005_03191; Q6F6M2_ACIAD
Mixed, incl. Transglycosylase SLT domain, and Metalloendopeptidase activity: Q6FEF9_ACIAD; Q6FEF8_ACIAD; Q6FEF6_ACIAD; Q6FCL1_ACIAD; Q6F710_ACIAD; Q6F711_ACIAD; Q6F714_ACIAD; Q6F715_ACIAD; Q6F8Q5_ACIAD; Q6F8Q4_ACIAD; ttcA; GCA_001485005_03015; Q6F8Q2_ACIAD; htpX; greB; Q6F8R5_ACIAD
Mixed, incl. PP-loop family, and SCP2 sterol-binding domain superfamily: Q6F8Q4_ACIAD; ttcA; GCA_001485005_03015; Q6F8Q2_ACIAD; htpX
Mixed, incl. Enzyme binding, and Prokaryotic transglycosylase, active site: Q6FEF9_ACIAD; Q6FEF8_ACIAD; Q6FEF6_ACIAD; Q6FCL1_ACIAD; Q6F8Q5_ACIAD; greB; Q6F8R5_ACIAD
Mixed, incl. Aromatic hydrocarbons catabolism, and GntR, C-terminal: Q6FA47_ACIAD; Q6FA75_ACIAD; Q6FF59_ACIAD; GCA_001485005_00912; benK; benM; benA; benB; benC; benD; benE; catA; catB; catC; Q6FDI1_ACIAD; vanR; Q6FDJ7_ACIAD; Q6F9G1_ACIAD; Q6F9H4_ACIAD; Q6F9H6_ACIAD; pxpA; Y2519_ACIAD; Q6F9H9_ACIAD; lldP; lldR; garD; gudP; gudD; GCA_001485005_01867; KdgD; KGSDH_ACIAD; Q6FFP9_ACIAD; Q6FC86_ACIAD; Q6FC87_ACIAD; catD; antA; antB; antC; pcaB; pcaD; pcaK; pcaC; pcaH; pcaG; quiB; quiC; quiX; quiA; pobS; pobR; pobA; Q6FBB4_ACIAD; Q6FBB3_ACIAD; Q6FBA6_ACIAD; mucK; caiB; dcaS; dcaR; pcaU; Q6F8R4_ACIAD
Aromatic hydrocarbons catabolism, and Quinate metabolism: Q6FA47_ACIAD; benK; benM; benA; benB; benC; benD; benE; catA; catB; catC; Q6F9G1_ACIAD; catD; antA; antB; antC; pcaB; pcaD; pcaK; pcaC; pcaH; pcaG; quiB; quiC; quiX; quiA; pobS; pobR; pobA
3,4-dihydroxybenzoate metabolic process, and AhpD-like: Q6FA47_ACIAD; Q6F9G1_ACIAD; catD; pcaB; pcaD; pcaK; pcaC; pcaH; pcaG; quiB; quiC; quiX; quiA
AhpD-like, and 3-oxoadipate enol-lactonase 1/2: Q6FA47_ACIAD; Q6F9G1_ACIAD; catD; pcaD; pcaC
Aromatic hydrocarbons catabolism: benM; benA; benB; benC; benD; benE; catA; catB; catC; antA; antB; antC
Fluorobenzoate degradation: benA; benB; benC; benD; catA; catB; catC
NusB family, and charged-tRNA amino acid modification: Q6FEI2_ACIAD; sun; fmt; Q6F6Q1_ACIAD; nusB
Mixed, incl. Bacterial transcriptional regulator, and GntR, C-terminal: Q6FA75_ACIAD; Q6FF59_ACIAD; GCA_001485005_00912; Q6FDI1_ACIAD; vanR; Q6FDJ7_ACIAD; Q6F9H4_ACIAD; Q6F9H6_ACIAD; pxpA; Y2519_ACIAD; Q6F9H9_ACIAD; lldP; lldR; garD; gudP; gudD; GCA_001485005_01867; KdgD; KGSDH_ACIAD; Q6FFP9_ACIAD; Q6FC86_ACIAD; Q6FBA6_ACIAD; mucK; caiB; dcaS; dcaR; pcaU; Q6F8R4_ACIAD
GntR, C-terminal, and Bacterial transcriptional regulator: Q6FA75_ACIAD; Q6FF59_ACIAD; GCA_001485005_00912; Q6FDI1_ACIAD; vanR; Q6FDJ7_ACIAD; Q6F9H4_ACIAD; Q6F9H6_ACIAD; pxpA; Y2519_ACIAD; Q6F9H9_ACIAD; lldP; lldR; Q6FFP9_ACIAD; Q6FC86_ACIAD; Q6FBA6_ACIAD; dcaR; pcaU; Q6F8R4_ACIAD
Bacterial transcriptional regulator, and IclR helix-turn-helix domain: Q6FF59_ACIAD; GCA_001485005_00912; Q6FDI1_ACIAD; Q6F9H6_ACIAD; pxpA; Y2519_ACIAD; Q6F9H9_ACIAD; Q6FBA6_ACIAD; dcaR; pcaU; Q6F8R4_ACIAD
